Fatty acid biosynthesis in Pseudoduganella violacea

Class: Lipid metabolism. Proteins placed by automatic annotation (unreviewed entries).

Member: enoyl-[acyl-carrier-protein] reductase (NADH) (EC 1.3.1.9). Genes: FHS03_001451 (A0A7W5B904), FHS03_004099 (A0A7W5FVR1)
  a 2,3-saturated acyl-[ACP] + NAD(+) = a (2E)-enoyl-[ACP] + NADH + H(+) [RHEA:10240]
Member: beta-ketoacyl-[acyl-carrier-protein] synthase III (EC 2.3.1.180). Genes: fabH (FHS03_004741, A0A7W5BEI6)
  malonyl-[ACP] + acetyl-CoA + H(+) = 3-oxobutanoyl-[ACP] + CO2 + CoA [RHEA:12080]
Member: 3-oxoacyl-[acyl-carrier-protein] reductase (EC 1.1.1.100). Genes: FHS03_004743 (A0A7W5BG59)
  a (3R)-hydroxyacyl-[ACP] + NADP(+) = a 3-oxoacyl-[ACP] + NADPH + H(+) [RHEA:17397]
Member: beta-ketoacyl-[acyl-carrier-protein] synthase I (EC 2.3.1.41); beta-ketoacyl-[acyl-carrier-protein] synthase II (EC 2.3.1.179). Genes: FHS03_004745 (A0A7W5BEH8), FHS03_000311 (A0A7W5FS76)
  a fatty acyl-[ACP] + malonyl-[ACP] + H(+) = a 3-oxoacyl-[ACP] + holo-[ACP] + CO2 [RHEA:22836]
  (9Z)-hexadecenoyl-[ACP] + malonyl-[ACP] + H(+) = 3-oxo-(11Z)-octadecenoyl-[ACP] + holo-[ACP] + CO2 [RHEA:55040]
Other members. Genes: FHS03_003603 (A0A7W5BCW2), acpP (FHS03_004744, A0A7W5BEF0)
